A KEGG organism pathway
Organism: Rahnella aquatilis CIP 78.65 = ATCC 33071 (Prokaryotes > Bacteria > Enterobacteria > Rahnella)
Genes are placed on KEGG's reference pathway by orthology. The organism may not use every step.

Reaction sequence 1:
1) beta-D-Glucose 6-phosphate => D-Glucono-1,5-lactone 6-phosphate. beta-D-Glucose 6-phosphate + NADP+ <=> D-Glucono-1,5-lactone 6-phosphate + NADPH + H+ (R02736, EC 1.1.1.363, 1.1.1.49). Catalysed by glucose-6-phosphate 1-dehydrogenase: Rahaq2_2143. Alternatively: beta-D-Glucose 6-phosphate + NAD+ <=> D-Glucono-1,5-lactone 6-phosphate + NADH + H+ (R10907, EC 1.1.1.363). Catalysed by glucose-6-phosphate 1-dehydrogenase: Rahaq2_2143.
2) D-Glucono-1,5-lactone 6-phosphate => 6-Phospho-D-gluconate. D-Glucono-1,5-lactone 6-phosphate + H2O <=> 6-Phospho-D-gluconate (R02035, EC 3.1.1.31). Catalysed by 6-phosphogluconolactonase: Rahaq2_3137.
3) 6-Phospho-D-gluconate => D-Ribulose 5-phosphate. 6-Phospho-D-gluconate + NADP+ <=> D-Ribulose 5-phosphate + CO2 + NADPH + H+ (R01528, EC 1.1.1.44). Catalysed by 6-phosphogluconate dehydrogenase: Rahaq2_1835. Alternatively: 6-Phospho-D-gluconate + NAD+ <=> D-Ribulose 5-phosphate + CO2 + NADH + H+ (R10221, EC 1.1.1.343). Catalysed by 6-phosphogluconate dehydrogenase: Rahaq2_1835.
4) D-Ribulose 5-phosphate <=> D-Xylulose 5-phosphate (R01529, EC 5.1.3.1). Catalysed by ribulose-phosphate 3-epimerase: Rahaq2_0291, Rahaq2_1979.
5) From the product of step 3: D-Ribulose 5-phosphate <=> D-Ribose 5-phosphate. D-Ribose 5-phosphate <=> D-Ribulose 5-phosphate (R01056, EC 5.3.1.6). Catalysed by ribose 5-phosphate isomerase A: Rahaq2_3587.
6) D-Ribose 5-phosphate + D-Xylulose 5-phosphate <=> Sedoheptulose 7-phosphate + D-Glyceraldehyde 3-phosphate. Sedoheptulose 7-phosphate + D-Glyceraldehyde 3-phosphate <=> D-Ribose 5-phosphate + D-Xylulose 5-phosphate (R01641, EC 2.2.1.1). Catalysed by transketolase: Rahaq2_1155, Rahaq2_1323, Rahaq2_1324, Rahaq2_3601.
7) Sedoheptulose 7-phosphate + D-Glyceraldehyde 3-phosphate <=> D-Erythrose 4-phosphate + D-Fructose 6-phosphate (R08575, EC 2.2.1.2). Catalysed by transaldolase: Rahaq2_1156, Rahaq2_3890.
8) D-Erythrose 4-phosphate + D-Xylulose 5-phosphate <=> D-Fructose 6-phosphate + D-Glyceraldehyde 3-phosphate. D-Fructose 6-phosphate + D-Glyceraldehyde 3-phosphate <=> D-Erythrose 4-phosphate + D-Xylulose 5-phosphate (R01067, EC 2.2.1.1). Catalysed by transketolase: Rahaq2_1155, Rahaq2_1323, Rahaq2_1324, Rahaq2_3601.
9) D-Fructose 6-phosphate <=> alpha-D-Glucose 6-phosphate. alpha-D-Glucose 6-phosphate <=> D-Fructose 6-phosphate (R13199, EC 5.3.1.9). Catalysed by glucose-6-phosphate isomerase: Rahaq2_4202.
10) alpha-D-Glucose 6-phosphate <=> beta-D-Glucose 6-phosphate (R02739, EC 5.3.1.9). Catalysed by glucose-6-phosphate isomerase: Rahaq2_4202.

Reaction sequence 2:
1) beta-D-Glucose 6-phosphate => D-Glucono-1,5-lactone 6-phosphate. Reaction R02736 (Rahaq2_2143), as in step 1 of reaction sequence 1.
2) D-Glucono-1,5-lactone 6-phosphate => 6-Phospho-D-gluconate. Reaction R02035 (Rahaq2_3137), as in step 2 of reaction sequence 1.
3) 6-Phospho-D-gluconate => 2-Dehydro-3-deoxy-6-phospho-D-gluconate. 6-Phospho-D-gluconate <=> 2-Dehydro-3-deoxy-6-phospho-D-gluconate + H2O (R02036, EC 4.2.1.12). Catalysed by phosphogluconate dehydratase: Rahaq2_2108.
4) 2-Dehydro-3-deoxy-6-phospho-D-gluconate <=> D-Glyceraldehyde 3-phosphate + Pyruvate (R05605, EC 4.1.2.14). Catalysed by 2-dehydro-3-deoxyphosphogluconate aldolase / (4S)-4-hydroxy-2-oxoglutarate aldolase: Rahaq2_2144.

Reaction sequence 3 (genes listed for only part of it):
1) D-Ribulose 5-phosphate + Formaldehyde <=> D-arabino-Hex-3-ulose 6-phosphate. Reaction R05338. No gene is listed for this step.
2) D-arabino-Hex-3-ulose 6-phosphate <=> D-Fructose 6-phosphate (R05339, EC 5.3.1.27). Catalysed by 6-phospho-3-hexuloisomerase: Rahaq2_1981.
3) D-Fructose 6-phosphate => D-Fructose 1,6-bisphosphate. ATP + D-Fructose 6-phosphate <=> ADP + D-Fructose 1,6-bisphosphate (R00756, EC 2.7.1.11). Catalysed by 6-phosphofructokinase 1: Rahaq2_4444.
4) D-Fructose 1,6-bisphosphate <=> D-Glyceraldehyde 3-phosphate. D-Fructose 1,6-bisphosphate <=> Glycerone phosphate + D-Glyceraldehyde 3-phosphate (R01068, EC 4.1.2.13). Catalysed by fructose-bisphosphate aldolase, class II: Rahaq2_3598; fructose-bisphosphate aldolase, class I: Rahaq2_4960.

Further reactions:
* D-Ribose 5-phosphate <=> 5-Phospho-alpha-D-ribose 1-diphosphate. ATP + D-Ribose 5-phosphate <=> AMP + 5-Phospho-alpha-D-ribose 1-diphosphate (R01049, EC 2.7.6.1). Catalysed by ribose-phosphate pyrophosphokinase: Rahaq2_2382.
* 2-Dehydro-3-deoxy-D-gluconate => 2-Dehydro-3-deoxy-6-phospho-D-gluconate. ATP + 2-Dehydro-3-deoxy-D-gluconate <=> ADP + 2-Dehydro-3-deoxy-6-phospho-D-gluconate (R01541, EC 2.7.1.45). Catalysed by 2-dehydro-3-deoxygluconokinase: Rahaq2_0134.
* D-Xylulose 5-phosphate => D-Glyceraldehyde 3-phosphate. D-Xylulose 5-phosphate + Orthophosphate <=> Acetyl phosphate + D-Glyceraldehyde 3-phosphate + H2O (R01621, EC 4.1.2.9). Catalysed by xylulose-5-phosphate/fructose-6-phosphate phosphoketolase: Rahaq2_4666.
* D-Fructose 1,6-bisphosphate => D-Fructose 6-phosphate. D-Fructose 1,6-bisphosphate + H2O <=> D-Fructose 6-phosphate + Orthophosphate (R00762, EC 3.1.3.11). Catalysed by fructose-1,6-bisphosphatase II: Rahaq2_4437; fructose-1,6-bisphosphatase I: Rahaq2_0487.
* alpha-D-Glucose 6-phosphate <=> beta-D-Fructose 6-phosphate (R02740, EC 5.3.1.9). Catalysed by glucose-6-phosphate isomerase: Rahaq2_4202.
* D-Gluconic acid => 6-Phospho-D-gluconate. ATP + D-Gluconic acid <=> ADP + 6-Phospho-D-gluconate (R01737, EC 2.7.1.12). Catalysed by gluconokinase: Rahaq2_0222.
* D-Gluconic acid <=> 2-Keto-D-gluconic acid. D-Gluconic acid + NADP+ <=> 2-Keto-D-gluconic acid + NADPH + H+ (R01739, EC 1.1.1.215). Catalysed by glyoxylate/hydroxypyruvate/2-ketogluconate reductase: Rahaq2_0014.
* D-Gluconic acid => 2-Keto-D-gluconic acid. D-Gluconic acid + FAD <=> 2-Keto-D-gluconic acid + FADH2 (R01741, EC 1.1.99.3). Catalysed by gluconate 2-dehydrogenase alpha chain: Rahaq2_2468, Rahaq2_4652; gluconate 2-dehydrogenase gamma chain: Rahaq2_2467, Rahaq2_4651.
* D-Glucose => D-Glucono-1,5-lactone. D-Glucose + Quinone <=> D-Glucono-1,5-lactone + Hydroquinone (R00305, EC 1.1.5.9). Catalysed by glucose dehydrogenase: Rahaq2_1094.
* D-Ribose <=> D-Ribose 5-phosphate. ATP + D-Ribose <=> ADP + D-Ribose 5-phosphate (R01051, EC 2.7.1.15). Catalysed by ribokinase: Rahaq2_3565, Rahaq2_4522.
* alpha-D-Ribose 1-phosphate <=> D-Ribose 5-phosphate (R01057, EC 5.4.2.2, 5.4.2.7). Catalysed by phosphoglucomutase: Rahaq2_3203; phosphopentomutase: Rahaq2_3919.
* 2-Deoxy-D-ribose 1-phosphate <=> 2-Deoxy-D-ribose 5-phosphate (R02749, EC 5.4.2.7). Catalysed by phosphopentomutase: Rahaq2_3919.
* 2-Deoxy-D-ribose 5-phosphate <=> D-Glyceraldehyde 3-phosphate. 2-Deoxy-D-ribose 5-phosphate <=> D-Glyceraldehyde 3-phosphate + Acetaldehyde (R01066, EC 4.1.2.4). Catalysed by deoxyribose-phosphate aldolase: Rahaq2_3921.
* Deoxyribose <=> 2-Deoxy-D-ribose 5-phosphate. 2-Deoxy-D-ribose 5-phosphate + ADP <=> Deoxyribose + ATP (R02750, EC 2.7.1.15). Catalysed by ribokinase: Rahaq2_3565, Rahaq2_4522.
* D-Glucose => D-Glucono-1,5-lactone. D-Glucose + Ubiquinone <=> D-Glucono-1,5-lactone + Ubiquinol (R06620, EC 1.1.5.2). Catalysed by quinoprotein glucose dehydrogenase: Rahaq2_4748, Rahaq2_4911.
* D-Ribose 1,5-bisphosphate => 5-Phospho-alpha-D-ribose 1-diphosphate. D-Ribose 1,5-bisphosphate + ATP <=> 5-Phospho-alpha-D-ribose 1-diphosphate + ADP (R06836, EC 2.7.4.23). Catalysed by ribose 1,5-bisphosphokinase: Rahaq2_0536.

The pathway described above: Pentose phosphate pathway - Rahnella aquatilis CIP 78.65 = ATCC 33071
KEGG pathway raq00030
Class: Metabolism > Carbohydrate metabolism

The pentose phosphate pathway is a process of glucose turnover that produces NADPH as reducing equivalents and pentoses as essential parts of nucleotides. There are two different phases in the pathway. One is irreversible oxidative phase in which glucose-6P is converted to ribulose-5P by oxidative decarboxylation, and NADPH is generated. The other is reversible non-oxidative phase in which phosphorylated sugars are interconverted to generate xylulose-5P, ribulose-5P, and ribose-5P. Phosphoribosyl pyrophosphate (PRPP) formed from ribose-5P is an activated compound used in the biosynthesis of histidine and purine/pyrimidine nucleotides. This pathway map also shows the Entner-Doudoroff pathway where 6-P-gluconate is dehydrated and then cleaved into pyruvate and glyceraldehyde-3P.

Modules complete in this genome:
* Glucuronate degradation, glucuronate => pyruvate + glyceraldehyde-3P (M00061)
* Pentose phosphate pathway (Pentose phosphate cycle) (M00004)
* PRPP biosynthesis, ribose-5P => PRPP (M00005)
* Pentose phosphate pathway, oxidative phase, glucose-6P => ribulose-5P (M00006)
* Pentose phosphate pathway, non-oxidative phase, fructose-6P => ribose-5P (M00007)
* Entner-Doudoroff pathway, glucose-6P => glyceraldehyde-3P + pyruvate (M00008)
* Galacturonate degradation, bacteria, galacturonate => pyruvate + glyceraldehyde-3P (M00631)
